Thiamine diphosphate biosynthesis in Desulfuromusa kysingii

Class: Cofactor biosynthesis. Proteins placed by automatic annotation (unreviewed entries).

Sub-pathway: 4-methyl-5-(2-phosphoethyl)-thiazole from 5-(2-hydroxyethyl)-4-methylthiazole
Step 1 of 1: hydroxyethylthiazole kinase (EC 2.7.1.50). Genes: thiM (SAMN05660420_02021, A0A1H4AX61)
  5-(2-hydroxyethyl)-4-methylthiazole + ATP = 4-methyl-5-(2-phosphooxyethyl)-thiazole + ADP + H(+) [RHEA:24212]

Sub-pathway: thiamine phosphate from 4-amino-2-methyl-5-diphosphomethylpyrimidine and 4-methyl-5-(2-phosphoethyl)-thiazole
Step 1 of 1: thiamine phosphate synthase (EC 2.5.1.3). Genes: thiE (SAMN05660420_01564, A0A1H3ZKN1)
  2-[(2R,5Z)-2-carboxy-4-methylthiazol-5(2H)-ylidene]ethyl phosphate + 4-amino-2-methyl-5-(diphosphooxymethyl)pyrimidine + 2 H(+) = thiamine phosphate + CO2 + diphosphate [RHEA:47844]
  4-methyl-5-(2-phosphooxyethyl)-thiazole + 4-amino-2-methyl-5-(diphosphooxymethyl)pyrimidine + H(+) = thiamine phosphate + diphosphate [RHEA:22328]
  2-(2-carboxy-4-methylthiazol-5-yl)ethyl phosphate + 4-amino-2-methyl-5-(diphosphooxymethyl)pyrimidine + 2 H(+) = thiamine phosphate + CO2 + diphosphate [RHEA:47848]
Step 1 of 1: thiamine phosphate synthase (EC 2.5.1.3). Genes: thiE (SAMN05660420_02020, A0A1H4AX14)
  2-[(2R,5Z)-2-carboxy-4-methylthiazol-5(2H)-ylidene]ethyl phosphate + 4-amino-2-methyl-5-(diphosphooxymethyl)pyrimidine + 2 H(+) = thiamine phosphate + CO2 + diphosphate [RHEA:47844]
  2-(2-carboxy-4-methylthiazol-5-yl)ethyl phosphate + 4-amino-2-methyl-5-(diphosphooxymethyl)pyrimidine + 2 H(+) = thiamine phosphate + CO2 + diphosphate [RHEA:47848]
  4-methyl-5-(2-phosphooxyethyl)-thiazole + 4-amino-2-methyl-5-(diphosphooxymethyl)pyrimidine + H(+) = thiamine phosphate + diphosphate [RHEA:22328]
Step 1 of 1: thiamine phosphate synthase (EC 2.5.1.3). Genes: thiE (SAMN05660420_01313, A0A1H3YN35)
  2-(2-carboxy-4-methylthiazol-5-yl)ethyl phosphate + 4-amino-2-methyl-5-(diphosphooxymethyl)pyrimidine + 2 H(+) = thiamine phosphate + CO2 + diphosphate [RHEA:47848]
  2-[(2R,5Z)-2-carboxy-4-methylthiazol-5(2H)-ylidene]ethyl phosphate + 4-amino-2-methyl-5-(diphosphooxymethyl)pyrimidine + 2 H(+) = thiamine phosphate + CO2 + diphosphate [RHEA:47844]
  4-methyl-5-(2-phosphooxyethyl)-thiazole + 4-amino-2-methyl-5-(diphosphooxymethyl)pyrimidine + H(+) = thiamine phosphate + diphosphate [RHEA:22328]

Sub-pathway: thiamine diphosphate from thiamine phosphate
Step 1 of 1: thiamine-phosphate kinase (EC 2.7.4.16). Genes: thiL (SAMN05660420_01945, A0A1H4ARB0)
  thiamine phosphate + ATP = thiamine diphosphate + ADP [RHEA:15913]

Not placed at a step:
Member: phosphomethylpyrimidine synthase (EC 4.1.99.17). Genes: thiC (SAMN05660420_01566, A0A1H3ZLQ6)
  5-amino-1-(5-phospho-beta-D-ribosyl)imidazole + S-adenosyl-L-methionine = 4-amino-2-methyl-5-(phosphooxymethyl)pyrimidine + CO + 5'-deoxyadenosine + formate + L-methionine + 3 H(+) [RHEA:24840]
Member: thiazole synthase (EC 2.8.1.10). Genes: thiG (SAMN05660420_01315, A0A1H3YNA2)
  [ThiS sulfur-carrier protein]-C-terminal-Gly-aminoethanethioate + 2-iminoacetate + 1-deoxy-D-xylulose 5-phosphate = [ThiS sulfur-carrier protein]-C-terminal Gly-Gly + 2-[(2R,5Z)-2-carboxy-4-methylthiazol-5(2H)-ylidene]ethyl phosphate + 2 H2O + H(+) [RHEA:26297]
